Glycine, serine and threonine metabolism - Advenella mimigardefordensis
KEGG pathway amim00260
Organism: Advenella mimigardefordensis (Prokaryotes > Bacteria > Betaproteobacteria > Advenella)
Genes are placed on KEGG's reference pathway by orthology. The organism may not use every step.
Class: Metabolism > Amino acid metabolism

[Threonine biosynthesis, aspartate => homoserine => threonine (module M00018, complete in this genome)]
Step 1: L-Aspartate => 4-Phospho-L-aspartate. ATP + L-Aspartate <=> ADP + 4-Phospho-L-aspartate (R00480, EC 2.7.2.4). Catalysed by aspartate kinase: lysC (MIM_c13010).
Step 2: 4-Phospho-L-aspartate => L-Aspartate 4-semialdehyde. L-Aspartate 4-semialdehyde + Orthophosphate + NADP+ <=> 4-Phospho-L-aspartate + NADPH + H+ (R02291, EC 1.2.1.11). Catalysed by aspartate-semialdehyde dehydrogenase: asd (MIM_c16730).
Step 3: L-Aspartate 4-semialdehyde <=> L-Homoserine. L-Homoserine + NAD+ <=> L-Aspartate 4-semialdehyde + NADH + H+ (R01773, EC 1.1.1.3). Catalysed by homoserine dehydrogenase: hom (MIM_c14930). Alternatively: L-Homoserine + NADP+ <=> L-Aspartate 4-semialdehyde + NADPH + H+ (R01775, EC 1.1.1.3). Catalysed by homoserine dehydrogenase: hom.
Step 4: L-Homoserine => O-Phospho-L-homoserine. ATP + L-Homoserine <=> ADP + O-Phospho-L-homoserine (R01771, EC 2.7.1.39). Catalysed by homoserine kinase type II: thrB (MIM_c16550).
Step 5: O-Phospho-L-homoserine => L-Threonine. O-Phospho-L-homoserine + H2O <=> L-Threonine + Orthophosphate (R01466, EC 4.2.3.1). Catalysed by threonine synthase: thrC (MIM_c14940).

[Ectoine biosynthesis, aspartate => ectoine (module M00033, complete in this genome)]
Step 1: L-Aspartate => 4-Phospho-L-aspartate. Reaction R00480 (lysC), as in step 1 of module M00018.
Step 2: 4-Phospho-L-aspartate => L-Aspartate 4-semialdehyde. Reaction R02291 (asd), as in step 2 of module M00018.
Step 3: L-Aspartate 4-semialdehyde => L-2,4-Diaminobutanoate. L-Glutamate + L-Aspartate 4-semialdehyde <=> 2-Oxoglutarate + L-2,4-Diaminobutanoate (R06977, EC 2.6.1.76). Catalysed by diaminobutyrate-2-oxoglutarate transaminase: ectB (MIM_c17770).
Step 4: L-2,4-Diaminobutanoate => N(gamma)-Acetyldiaminobutyrate. L-2,4-Diaminobutanoate + Acetyl-CoA <=> N(gamma)-Acetyldiaminobutyrate + CoA (R06978, EC 2.3.1.178). Catalysed by L-2,4-diaminobutyric acid acetyltransferase: ectA (MIM_c17760).
Step 5: N(gamma)-Acetyldiaminobutyrate => Ectoine. N(gamma)-Acetyldiaminobutyrate <=> H2O + Ectoine (R06979, EC 4.2.1.108). Catalysed by L-ectoine synthase: ectC (MIM_c17780).

[Serine biosynthesis, glycerate-3P => serine (module M00020, complete in this genome)]
Step 1: 3-Phospho-D-glycerate <=> 3-Phosphonooxypyruvate. 3-Phospho-D-glycerate + NAD+ <=> 3-Phosphonooxypyruvate + NADH + H+ (R01513, EC 1.1.1.95). Catalysed by D-3-phosphoglycerate dehydrogenase / 2-oxoglutarate reductase: serA1 (MIM_c00340), MIM_c19740, MIM_c35410, MIM_c36050, serA3 (MIM_c40590).
Step 2: 3-Phosphonooxypyruvate <=> O-Phospho-L-serine. O-Phospho-L-serine + 2-Oxoglutarate <=> 3-Phosphonooxypyruvate + L-Glutamate (R04173, EC 2.6.1.52). Catalysed by phosphoserine aminotransferase: serC (MIM_c22850).
Step 3: O-Phospho-L-serine => L-Serine. O-Phospho-L-serine + H2O <=> L-Serine + Orthophosphate (R00582, EC 3.1.3.3). Catalysed by phosphoserine phosphatase: serB (MIM_c24410).

[Glycine cleavage system (module M00621, complete in this genome)]
Step 1: Glycine + Lipoylprotein <=> [Protein]-S8-aminomethyldihydrolipoyllysine + CO2 (R03425, EC 1.4.4.2). Catalysed by glycine cleavage system P protein (glycine dehydrogenase): gcvP (MIM_c32900).
Step 2: [Protein]-S8-aminomethyldihydrolipoyllysine + Tetrahydrofolate <=> Dihydrolipoylprotein + 5,10-Methylenetetrahydrofolate + Ammonia (R04125, EC 2.1.2.10). Catalysed by glycine cleavage system T protein (aminomethyltransferase): gcvT (MIM_c32920).
Step 3: Dihydrolipoylprotein => Lipoylprotein. Dihydrolipoylprotein + NAD+ <=> Lipoylprotein + NADH + H+ (R03815, EC 1.8.1.4). Catalysed by dihydrolipoyl dehydrogenase: MIM_c03800, odhL (MIM_c13350), lpdA (MIM_c19220).
Step 4: From the substrate of step 2: Glycine + Tetrahydrofolate => Ammonia + 5,10-Methylenetetrahydrofolate. Glycine + Tetrahydrofolate + NAD+ <=> 5,10-Methylenetetrahydrofolate + Ammonia + CO2 + NADH + H+ (R01221, EC 1.4.1.27). Catalysed by glycine cleavage system P protein (glycine dehydrogenase): gcvP; dihydrolipoyl dehydrogenase: MIM_c03800, odhL, lpdA; glycine cleavage system T protein (aminomethyltransferase): gcvT; glycine cleavage system H protein: gcvH (MIM_c32910).

[Betaine degradation, bacteria, betaine => pyruvate (module M00975, partly present)]
Step 1: Betaine => N,N-Dimethylglycine. Reaction R13016. No gene is listed for this step.
Step 2: N,N-Dimethylglycine => Sarcosine. Reaction R01564 or R01565 or R13028. No gene is listed for this step.
Step 3: Sarcosine => Glycine. Sarcosine + H2O + Oxygen <=> Glycine + Formaldehyde + Hydrogen peroxide (R00610, EC 1.5.3.1). Catalysed by sarcosine oxidase, subunit alpha: soxA (MIM_c30410); sarcosine oxidase, subunit beta: soxB (MIM_c30400). Alternatively: Sarcosine + Tetrahydrofolate + Oxygen <=> Glycine + 5,10-Methylenetetrahydrofolate + Hydrogen peroxide (R12967, EC 1.5.3.24). Catalysed by sarcosine oxidase, subunit alpha: soxA; sarcosine oxidase, subunit beta: soxB.
Step 4: Glycine <=> L-Serine. 5,10-Methylenetetrahydrofolate + Glycine + H2O <=> Tetrahydrofolate + L-Serine (R00945, EC 2.1.2.1). Catalysed by glycine hydroxymethyltransferase: glyA (MIM_c29220).
Step 5: L-Serine => Pyruvate. L-Serine <=> Pyruvate + Ammonia (R00220, EC 4.3.1.17, 4.3.1.19). Catalysed by L-serine dehydratase: sdaA (MIM_c22190); threonine dehydratase: ilvA (MIM_c05620); L-serine/L-threonine ammonia-lyase: MIM_c12890.

[Further reactions]
- Betaine aldehyde => Betaine. Betaine aldehyde + NAD+ + H2O <=> Betaine + NADH + 2 H+ (R02565, EC 1.2.1.8). Catalysed by betaine-aldehyde dehydrogenase: betB (MIM_c20990).
- Betaine aldehyde => Betaine. Betaine aldehyde + NADP+ + H2O <=> Betaine + NADPH + 2 H+ (R02566, EC 1.2.1.8). Catalysed by betaine-aldehyde dehydrogenase: betB.
- Ectoine => 5-Hydroxyectoine. Ectoine + 2-Oxoglutarate + Oxygen <=> 5-Hydroxyectoine + Succinate + CO2 (R08050, EC 1.14.11.55). Catalysed by ectoine hydroxylase: ectD2 (MIM_c17790).
- L-Threonine => 2-Oxobutanoate. L-Threonine <=> 2-Oxobutanoate + Ammonia (R00996, EC 4.3.1.19). Catalysed by threonine dehydratase: ilvA; L-serine/L-threonine ammonia-lyase: MIM_c12890.
- D-Serine <=> Pyruvate. D-Serine <=> Pyruvate + Ammonia (R00221, EC 4.3.1.18). Catalysed by D-serine dehydratase: MIM_c15400.
- L-Serine => Phosphatidylserine. CDP-diacylglycerol + L-Serine <=> CMP + Phosphatidylserine (R01800, EC 2.7.8.8). Catalysed by CDP-diacylglycerol---serine O-phosphatidyltransferase: pssA (MIM_c12160).
- L-Serine => L-Tryptophan. L-Serine + Indoleglycerol phosphate <=> L-Tryptophan + D-Glyceraldehyde 3-phosphate + H2O (R02722, EC 4.2.1.20). Catalysed by tryptophan synthase alpha chain: trpA1 (MIM_c24090), trpA2 (MIM_c36140); tryptophan synthase beta chain: trpB1 (MIM_c24100), trpB2 (MIM_c36150).
- D-Glycerate <=> Hydroxypyruvate. D-Glycerate + NAD+ <=> Hydroxypyruvate + NADH + H+ (R01388, EC 1.1.1.29, 1.1.1.81). Catalysed by glycerate dehydrogenase: hprA (MIM_c15450); glyoxylate/hydroxypyruvate reductase: MIM_c27470.
- D-Glycerate <=> Hydroxypyruvate. D-Glycerate + NADP+ <=> Hydroxypyruvate + NADPH + H+ (R01392, EC 1.1.1.79, 1.1.1.81). Catalysed by glyoxylate/hydroxypyruvate reductase: MIM_c27470.
- D-Glycerate => 2-Phospho-D-glycerate. D-Glycerate + ATP <=> 2-Phospho-D-glycerate + ADP (R08572, EC 2.7.1.165). Catalysed by glycerate 2-kinase: glxK (MIM_c26670).
- 2-Phospho-D-glycerate <=> 3-Phospho-D-glycerate (R01518, EC 5.4.2.11). Catalysed by 2,3-bisphosphoglycerate-dependent phosphoglycerate mutase: gpmA (MIM_c07390); 2,3-bisphosphoglycerate-dependent phosphoglycerate mutase: MIM_c26050.

[Modules complete in this genome]
- Serine biosynthesis, glycerate-3P => serine (M00020)
- Ectoine biosynthesis, aspartate => ectoine (M00033)
- Threonine biosynthesis, aspartate => homoserine => threonine (M00018)
- Glycine cleavage system (M00621)
